Organism: Vineibacter terrae. Proteins placed by automatic annotation (unreviewed entries).

Sub-pathway: UDP from UMP (UMPK route)
Step 1 of 1: UMP kinase (EC 2.7.4.22). Genes: pyrH (FHP25_10990, A0A5C8PQ44)
  UMP + ATP = UDP + ADP [RHEA:24400]

Sub-pathway: CTP from UDP
Step 2 of 2: CTP synthase (glutamine hydrolyzing) (EC 6.3.4.2). Genes: pyrG (FHP25_26750, A0A5C8PFW3)
  UTP + L-glutamine + ATP + H2O = CTP + L-glutamate + ADP + phosphate + 2 H(+) [RHEA:26426]
  L-glutamine + H2O = L-glutamate + NH4(+) [RHEA:15889]
  UTP + NH4(+) + ATP = CTP + ADP + phosphate + 2 H(+) [RHEA:16597]

Pathway: CTP biosynthesis via de novo pathway (pyrimidine metabolism) in Vineibacter terrae.
